AGORA2 Sneathia sanguinegens CCUG41628: Arginine and proline metabolism
Organism: Sneathia sanguinegens CCUG41628
9 reactions and 10 genes.

- 5-Deoxyadenosine + H2O → 5-deoxyribose + Adenine in the cytosol. 5-deoxyadenosine nuclosidase, no gene assigned.
- L-arginine + H2O → L-citrulline + Ammonium in the cytosol. Arginine deiminase (EC 3.5.3.6), encoded by AWT65_RS05510.
- ATP + CO2 + Ammonium ⇌ ADP + Carbamoyl phosphate + 2 H+ in the cytosol. Carbamate kinase (EC 2.7.2.2), encoded by AWT65_RS05520.
- 2-Oxoglutarate + erythro-4-hydroxy-L-glutamate(1-) → 4-hydroxy-2-oxoglutarate(2-) + L-glutamate in the cytosol. L-Erythro-4-Hydroxyglutamate:2-Oxoglutarate Aminotransferase (EC 2.6.1.1), encoded by AWT65_RS02650 or AWT65_RS02730.
- 4-hydroxy-2-oxoglutarate(2-) ⇌ glyoxylate + Pyruvate in the cytosol. 2-dehydro-3-deoxy-phosphogluconate aldolase (EC 4.1.2.14), encoded by (AWT65_RS03860 or AWT65_RS03105 or AWT65_RS02450) and (AWT65_RS02450 or AWT65_RS03105 or AWT65_RS03860).
- 5-Methylthioadenosine + H2O → 5-Methylthio-D-ribose + Adenine in the cytosol. methylthioadenosine nucleosidase (EC 3.2.2.16), encoded by AWT65_RS05485 and AWT65_RS05485.
- 5-Methylthio-D-ribose + ATP → 5-Methylthio-5-deoxy-D-ribose 1-phosphate + ADP + H+ in the cytosol. 5-methylthioribose kinase (EC 2.7.1.100), encoded by AWT65_RS02705.
- 5-Methylthio-5-deoxy-D-ribose 1-phosphate ⇌ 5-Methylthio-5-deoxy-D-ribulose 1-phosphate in the cytosol. 5-Methylthioribose-1-Phosphate Isomerase (EC 5.3.1.23), encoded by AWT65_RS02695.
- Ornithine → Ammonium + L-proline in the cytosol. ornithine cyclodeaminase (EC 4.3.1.12), no gene assigned.

Genes: AWT65_RS05510, AWT65_RS05520, AWT65_RS03860, AWT65_RS03105, AWT65_RS02450, AWT65_RS02650, AWT65_RS02730, AWT65_RS05485, AWT65_RS02695, AWT65_RS02705